Pentose and glucuronate interconversions - Curtobacterium poinsettiae
KEGG pathway cpon00040
Organism: Curtobacterium poinsettiae (Prokaryotes > Bacteria > Actinomycetota > Curtobacterium)
Genes are placed on KEGG's reference pathway by orthology. The organism may not use every step.
Only part of this genome's gene assignments is listed here.
Class: Metabolism > Carbohydrate metabolism

Reactions
  L-Arabinose <=> L-Ribulose (R01761, EC 5.3.1.4). Catalysed by L-arabinose isomerase: araA (N8D78_15560).
